Organism: Neisseria bacilliformis ATCC BAA-1200. Proteins placed by automatic annotation (unreviewed entries).

Member: D-alanine--D-alanine ligase (EC 6.3.2.4). Genes: ddlB (HMPREF9123_0903, F2BB01)
  2 D-alanine + ATP = D-alanyl-D-alanine + ADP + phosphate + H(+) [RHEA:11224]
Member: UDP-N-acetylmuramate dehydrogenase (EC 1.3.1.98). Genes: murB (HMPREF9123_2654, F2BFZ7)
  UDP-N-acetyl-alpha-D-muramate + NADP(+) = UDP-N-acetyl-3-O-(1-carboxyvinyl)-alpha-D-glucosamine + NADPH + H(+) [RHEA:12248]
Member: glutamate racemase (EC 5.1.1.3). Genes: murI (HMPREF9123_2017, F2BE61)
  L-glutamate = D-glutamate [RHEA:12813]
Member: UDP-N-acetylmuramoyl-L-alanine--D-glutamate ligase (EC 6.3.2.9). Genes: murD (HMPREF9123_0897, F2BAZ5)
  UDP-N-acetyl-alpha-D-muramoyl-L-alanine + D-glutamate + ATP = UDP-N-acetyl-alpha-D-muramoyl-L-alanyl-D-glutamate + ADP + phosphate + H(+) [RHEA:16429]
Member: UDP-N-acetylglucosamine 1-carboxyvinyltransferase (EC 2.5.1.7). Genes: murA (HMPREF9123_2424, F2BFB7)
  phosphoenolpyruvate + UDP-N-acetyl-alpha-D-glucosamine = UDP-N-acetyl-3-O-(1-carboxyvinyl)-alpha-D-glucosamine + phosphate [RHEA:18681]
Member: UDP-N-acetylmuramate--L-alanine ligase (EC 6.3.2.8). Genes: murC (HMPREF9123_0901, F2BAZ9)
  UDP-N-acetyl-alpha-D-muramate + L-alanine + ATP = UDP-N-acetyl-alpha-D-muramoyl-L-alanine + ADP + phosphate + H(+) [RHEA:23372]
Member: UDP-N-acetylmuramoyl-L-alanyl-D-glutamate--2,6-diaminopimelate ligase (EC 6.3.2.13). Genes: murE (HMPREF9123_0889, F2BAY7)
  UDP-N-acetyl-alpha-D-muramoyl-L-alanyl-D-glutamate + meso-2,6-diaminopimelate + ATP = UDP-N-acetyl-alpha-D-muramoyl-L-alanyl-gamma-D-glutamyl-meso-2,6-diaminopimelate + ADP + phosphate + H(+) [RHEA:23676]
Member: peptidoglycan glycosyltransferase (EC 2.4.99.28). Genes: cbbP (HMPREF9123_1844, F2BDQ5), mtgA (HMPREF9123_2647, F2BFZ0), pbp1A (HMPREF9123_2751, F2BG94)
  [GlcNAc-(1->4)-Mur2Ac(oyl-L-Ala-gamma-D-Glu-L-Lys-D-Ala-D-Ala)](n)-di-trans,octa-cis-undecaprenyl diphosphate + beta-D-GlcNAc-(1->4)-Mur2Ac(oyl-L-Ala-gamma-D-Glu-L-Lys-D-Ala-D-Ala)-di-trans,octa-cis-undecaprenyl diphosphate = [GlcNAc-(1->4)-Mur2Ac(oyl-L-Ala-gamma-D-Glu-L-Lys-D-Ala-D-Ala)](n+1)-di-trans,octa-cis-undecaprenyl diphosphate + di-trans,octa-cis-undecaprenyl diphosphate + H(+) [RHEA:23708]
Member: UDP-N-acetylmuramoyl-tripeptide--D-alanyl-D-alanine ligase (EC 6.3.2.10). Genes: murF (HMPREF9123_0892, F2BAZ0)
  D-alanyl-D-alanine + UDP-N-acetyl-alpha-D-muramoyl-L-alanyl-gamma-D-glutamyl-meso-2,6-diaminopimelate + ATP = UDP-N-acetyl-alpha-D-muramoyl-L-alanyl-gamma-D-glutamyl-meso-2,6-diaminopimeloyl-D-alanyl-D-alanine + ADP + phosphate + H(+) [RHEA:28374]
Member: phospho-N-acetylmuramoyl-pentapeptide-transferase (EC 2.7.8.13). Genes: mraY (HMPREF9123_0894, F2BAZ2)
  UDP-N-acetyl-alpha-D-muramoyl-L-alanyl-gamma-D-glutamyl-meso-2,6-diaminopimeloyl-D-alanyl-D-alanine + di-trans,octa-cis-undecaprenyl phosphate = di-trans,octa-cis-undecaprenyl diphospho-N-acetyl-alpha-D-muramoyl-L-alanyl-D-glutamyl-meso-2,6-diaminopimeloyl-D-alanyl-D-alanine + UMP [RHEA:28386]
Member: undecaprenyldiphospho-muramoylpentapeptide beta-N-acetylglucosaminyltransferase (EC 2.4.1.227). Genes: murG (HMPREF9123_0900, F2BAZ8)
  di-trans,octa-cis-undecaprenyl diphospho-N-acetyl-alpha-D-muramoyl-L-alanyl-D-glutamyl-meso-2,6-diaminopimeloyl-D-alanyl-D-alanine + UDP-N-acetyl-alpha-D-glucosamine = di-trans,octa-cis-undecaprenyl diphospho-[N-acetyl-alpha-D-glucosaminyl-(1->4)]-N-acetyl-alpha-D-muramoyl-L-alanyl-D-glutamyl-meso-2,6-diaminopimeloyl-D-alanyl-D-alanine + UDP + H(+) [RHEA:31227]
Other members. Genes: HMPREF9123_0221 (F2B911), mviN (HMPREF9123_0361, F2B9D6), ftsI (HMPREF9123_0888, F2BAY6), mrdA (HMPREF9123_1845, F2BDQ6), HMPREF9123_2593 (F2BFT6), dacA (HMPREF9123_2864, F2BGK7)

Pathway: peptidoglycan biosynthesis (cell wall biogenesis) in Neisseria bacilliformis ATCC BAA-1200.
